Gluconeogenesis in Penicillium flavigenum

Class: Carbohydrate biosynthesis. Proteins placed by automatic annotation (unreviewed entries).

Member: triose-phosphate isomerase (EC 5.3.1.1). Genes: PENFLA_c001G00915 (A0A1V6U2V3)
  D-glyceraldehyde 3-phosphate = dihydroxyacetone phosphate [RHEA:18585]
Member: phosphoenolpyruvate carboxykinase (ATP) (EC 4.1.1.49). Genes: PENFLA_c004G09929 (A0A1V6TTG1)
  oxaloacetate + ATP = phosphoenolpyruvate + ADP + CO2 [RHEA:18617]
Member: pyruvate carboxylase (EC 6.4.1.1). Genes: PENFLA_c002G08451 (A0A1V6TWU0)
  hydrogencarbonate + pyruvate + ATP = oxaloacetate + ADP + phosphate + H(+) [RHEA:20844]
